AGORA2 Paeniclostridium sordellii UMC1: Terpenoid backbone biosynthesis
Organism: Paeniclostridium sordellii UMC1
14 reactions and 10 genes.
Reactions are grouped by the subsystem they have in other AGORA2 strains.

reaction | equation | compartment | EC | gene rule | PMID
DXPS: 1-deoxy-D-xylulose 5-phosphate synthase | Glyceraldehyde 3-phosphate + H+ + Pyruvate => CO2 + 1-deoxy-D-xylulose 5-phosphate | cytoplasm | 4.1.3.37 | Paeniclostridium_sordellii_UMC1__.RAST.CDS.2452 or Paeniclostridium_sordellii_UMC1__.RAST.CDS.2047 | -
DXPRIr: 1-deoxy-D-xylulose reductoisomerase, reversible | 1-deoxy-D-xylulose 5-phosphate + H+ + NADPH <=> 2-C-methyl-D-erythritol 4-phosphate + NADP+ | cytoplasm | 1.1.1.267 | Paeniclostridium_sordellii_UMC1__.RAST.CDS.3102 | -
MEPCT: 2-C-methyl-D-erythritol 4-phosphate cytidylyltransferase | 2-C-methyl-D-erythritol 4-phosphate + CTP + H+ => 4-(cytidine 5-diphospho)-2-C-methyl-D-erythritol + Diphosphate | cytoplasm | 2.7.7.60 | Paeniclostridium_sordellii_UMC1__.RAST.CDS.1422 | -
CDPMEK: 4-(cytidine 5-diphospho)-2-C-methyl-D-erythritol kinase | 4-(cytidine 5-diphospho)-2-C-methyl-D-erythritol + ATP => 2-phospho-4-(cytidine 5-diphospho)-2-C-methyl-D-erythritol + ADP + H+ | cytoplasm | 2.7.1.148 | Paeniclostridium_sordellii_UMC1__.RAST.CDS.199 | -
MECDPS: 2-C-methyl-D-erythritol 2,4-cyclodiphosphate synthase | 2-phospho-4-(cytidine 5-diphospho)-2-C-methyl-D-erythritol => 2-C-methyl-D-erythritol 2,4-cyclodiphosphate + CMP | cytoplasm | 4.6.1.12 | Paeniclostridium_sordellii_UMC1__.RAST.CDS.1423 | -
MECDPDH2: 2C-methyl-D-erythritol 2,4 cyclodiphosphate dehydratase | 2-C-methyl-D-erythritol 2,4-cyclodiphosphate + NADH => 1-hydroxy-2-methyl-2-(E)-butenyl 4-diphosphate + H2O + NAD+ | cytoplasm | 1.17.7.1 | Paeniclostridium_sordellii_UMC1__.RAST.CDS.3100 | -
DMPPS: 1-hydroxy-2-methyl-2-(E)-butenyl 4-diphosphate reductase (dmpp) | 1-hydroxy-2-methyl-2-(E)-butenyl 4-diphosphate + H+ + NADH => Dimethylallyl diphosphate + H2O + NAD+ | cytoplasm | 1.17.1.2 | Paeniclostridium_sordellii_UMC1__.RAST.CDS.1653 | -
DMPPS2r: 4-hydroxy-3-methylbut-2-enyl diphosphate reductase (NADP), reversible | 1-hydroxy-2-methyl-2-(E)-butenyl 4-diphosphate + H+ + NADPH <=> Dimethylallyl diphosphate + H2O + NADP+ | cytoplasm | 1.17.1.2 | Paeniclostridium_sordellii_UMC1__.RAST.CDS.1653 | -
IPDPS: 1-hydroxy-2-methyl-2-(E)-butenyl 4-diphosphate reductase (ipdp) | 1-hydroxy-2-methyl-2-(E)-butenyl 4-diphosphate + H+ + NADH => H2O + Isopentenyl diphosphate + NAD+ | cytoplasm | 1.17.1.2 | Paeniclostridium_sordellii_UMC1__.RAST.CDS.1653 | -
GGTT: geranylgeranyltranstransferase | 2-trans,6-trans,10-trans-geranylgeranyl diphosphate(3-) + Isopentenyl diphosphate => all-trans-Pentaprenyl diphosphate + Diphosphate | cytoplasm | 2.5.1.81 | Paeniclostridium_sordellii_UMC1__.RAST.CDS.2965 or Paeniclostridium_sordellii_UMC1__.RAST.CDS.2886 | -
PPTT: trans-pentaprenyltranstransferase | Isopentenyl diphosphate + all-trans-Pentaprenyl diphosphate => all-trans-Hexaprenyl diphosphate + Diphosphate | cytoplasm | 2.5.1.90 | Paeniclostridium_sordellii_UMC1__.RAST.CDS.2886 or Paeniclostridium_sordellii_UMC1__.RAST.CDS.2965 | -
HEXTT: trans-hexaprenyltranstransferase | all-trans-Hexaprenyl diphosphate + Isopentenyl diphosphate => all-trans-Heptaprenyl diphosphate + Diphosphate | cytoplasm | 2.5.1.30 | unknown gene and (Paeniclostridium_sordellii_UMC1__.RAST.CDS.2965 or Paeniclostridium_sordellii_UMC1__.RAST.CDS.2886) | -
HETT: all-trans-Heptaprenyltransferase | all-trans-Heptaprenyl diphosphate + Isopentenyl diphosphate => all-trans-Octaprenyl diphosphate + Diphosphate | cytoplasm | 2.5.1.90 | - | -
IPDPS2: isopentenyl-diphosphateNAD(P)+ oxidoreductase | 1-hydroxy-2-methyl-2-(E)-butenyl 4-diphosphate + H+ + NADPH => H2O + Isopentenyl diphosphate + NADP+ | cytoplasm | 1.17.1.2 | Paeniclostridium_sordellii_UMC1__.RAST.CDS.1653 | -

Genes: Paeniclostridium_sordellii_UMC1__.RAST.CDS.199, Paeniclostridium_sordellii_UMC1__.RAST.CDS.1653, Paeniclostridium_sordellii_UMC1__.RAST.CDS.3102, Paeniclostridium_sordellii_UMC1__.RAST.CDS.2452, Paeniclostridium_sordellii_UMC1__.RAST.CDS.2047, Paeniclostridium_sordellii_UMC1__.RAST.CDS.2965, Paeniclostridium_sordellii_UMC1__.RAST.CDS.2886, Paeniclostridium_sordellii_UMC1__.RAST.CDS.3100, Paeniclostridium_sordellii_UMC1__.RAST.CDS.1423, Paeniclostridium_sordellii_UMC1__.RAST.CDS.1422